RNA biosynthesis > RNA polymerase II-dependent transcription > transcription elongation > SPT4-SPT5 transcription elongation complex
Brassica rapa, MapMan bin assignment (PLAZA 5.0)

Identifier: 15.3.5.3
Parent bin: RNA biosynthesis > RNA polymerase II-dependent transcription > transcription elongation
Child terms with annotated genes: RNA biosynthesis > RNA polymerase II-dependent transcription > transcription elongation > SPT4-SPT5 transcription elongation complex > component SPT4 (1); RNA biosynthesis > RNA polymerase II-dependent transcription > transcription elongation > SPT4-SPT5 transcription elongation complex > component SPT5 (2)

RNA biosynthesis > RNA polymerase II-dependent transcription > transcription elongation > SPT4-SPT5 transcription elongation complex > component SPT4 (1):
BraA02t09217Z

RNA biosynthesis > RNA polymerase II-dependent transcription > transcription elongation > SPT4-SPT5 transcription elongation complex > component SPT5 (2):
- BraA03t11162Z
- BraA03t12015Z
